Pentose phosphate pathway in Thermotoga neapolitana DSM 4359

Class: Carbohydrate degradation. Proteins placed by automatic annotation (unreviewed entries).

Sub-pathway: D-glyceraldehyde 3-phosphate and beta-D-fructose 6-phosphate from D-ribose 5-phosphate and D-xylulose 5-phosphate (non-oxidative stage)
Step 2 of 3: transaldolase (EC 2.2.1.2). Genes: tal (CTN_0388, B9KC18)
  D-sedoheptulose 7-phosphate + D-glyceraldehyde 3-phosphate = D-erythrose 4-phosphate + beta-D-fructose 6-phosphate [RHEA:17053]

Sub-pathway: D-ribulose 5-phosphate from D-glucose 6-phosphate (oxidative stage)
Step 1 of 3: glucose-6-phosphate dehydrogenase (NADP(+)) (EC 1.1.1.49); glucose-6-phosphate dehydrogenase [NAD(P)(+)] (EC 1.1.1.363). Genes: zwf (CTN_1420, B9K9G3)
  D-glucose 6-phosphate + NADP(+) = 6-phospho-D-glucono-1,5-lactone + NADPH + H(+) [RHEA:15841]
Step 2 of 3: 6-phosphogluconolactonase (EC 3.1.1.31). Genes: pgl (CTN_1421, B9K9G4)
  6-phospho-D-glucono-1,5-lactone + H2O = 6-phospho-D-gluconate + H(+) [RHEA:12556]
Step 3 of 3: phosphogluconate dehydrogenase (NADP(+)-dependent, decarboxylating) (EC 1.1.1.44). Genes: CTN_0234 (B9KBL4)
  6-phospho-D-gluconate + NADP(+) = D-ribulose 5-phosphate + CO2 + NADPH [RHEA:10116]
